One subsystem of EMBL GEMs Erythrobacter longus DSM 6997, a genome-scale metabolic model of Erythrobacter longus DSM 6997: 51 reactions and 31 genes.
The model file names no subsystems; reactions are grouped by the subsystem or pathway that their identifiers have in BiGG, VMH, KEGG or MetaCyc, so a group may be only a fragment of its pathway.

1. Acyl-CoA dehydrogenase (butanoyl-CoA), EC 1.3.99.3
   Butanoyl-CoA + FAD ⇌ Crotonoyl-CoA + FADH2  (cytosol)
   Genes: WP_034957668.1 or WP_034957750.1 or WP_034958548.1 or WP_034959570.1 or WP_034959589.1 or WP_034961600.1

2. 3-hydroxyacyl-CoA dehydratase (3-hydroxybutanoyl-CoA), EC 4.2.1.55
   (S)-3-Hydroxybutanoyl-CoA ⇌ Crotonoyl-CoA + H2O  (cytosol)
   Genes: WP_034957838.1 or WP_034959565.1 or WP_034959799.1 or WP_034961739.1 or WP_034962362.1 or WP_051699330.1

3. Acyl-CoA dehydrogenase (hexanoyl-CoA), EC 1.3.99.3
   FAD + Hexanoyl-CoA (n-C6:0CoA) ⇌ FADH2 + Trans-Hex-2-enoyl-CoA  (cytosol)
   Genes: WP_034957668.1 or WP_034957750.1 or WP_034958548.1 or WP_034959570.1 or WP_034959589.1 or WP_034961600.1

4. 3-hydroxyacyl-CoA dehydratase (3-hydroxyhexanoyl-CoA), EC 4.2.1.74
   (S)-3-Hydroxyhexanoyl-CoA ⇌ H2O + Trans-Hex-2-enoyl-CoA  (cytosol)
   Genes: WP_034957838.1 or WP_034959565.1 or WP_034959799.1 or WP_034961739.1 or WP_034962362.1 or WP_051699330.1

5. Acyl-CoA dehydrogenase (octanoyl-CoA), EC 1.3.99.3
   FAD + Octanoyl-CoA (n-C8:0CoA) ⇌ FADH2 + Trans-Oct-2-enoyl-CoA  (cytosol)
   Genes: WP_034957668.1 or WP_034957750.1 or WP_034958548.1 or WP_034959589.1 or WP_034961600.1

6. 3-hydroxyacyl-CoA dehydratase (3-hydroxyoctanoyl-CoA), EC 4.2.1.74
   (S)-3-Hydroxyoctanoyl-CoA ⇌ H2O + Trans-Oct-2-enoyl-CoA  (cytosol)
   Genes: WP_034957838.1 or WP_034959565.1 or WP_034959799.1 or WP_034961739.1 or WP_034962362.1 or WP_051699330.1

7. Acyl-CoA dehydrogenase (dodecanoyl-CoA), EC 1.3.99.3
   Dodecanoyl-CoA (n-C12:0CoA) + FAD → Trans-Dodec-2-enoyl-CoA + FADH2  (cytosol)
   Genes: WP_034957668.1 or WP_034957750.1 or WP_034958548.1 or WP_034959589.1 or WP_034961600.1

8. 3-hydroxyacyl-CoA dehydratase (3-hydroxydodecanoyl-CoA), EC 4.2.1.74
   (S)-3-Hydroxydodecanoyl-CoA ⇌ Trans-Dodec-2-enoyl-CoA + H2O  (cytosol)
   Genes: WP_034957838.1 or WP_034959565.1 or WP_034959799.1 or WP_034961739.1 or WP_034962362.1 or WP_051699330.1

9. Acyl-CoA dehydrogenase (tetradecanoyl-CoA), EC 1.3.99.3
   FAD + Tetradecanoyl-CoA (n-C14:0CoA) ⇌ FADH2 + Trans-Tetradec-2-enoyl-CoA  (cytosol)
   Genes: WP_034957668.1 or WP_034957750.1 or WP_034958548.1 or WP_034959589.1 or WP_034961600.1

10. 3-cis-2-trans-enoyl-CoA isomerase, EC 5.3.3.8
   Tetradecenoyl-CoA (n-C14:1CoA) ⇌ Trans-Tetradec-2-enoyl-CoA  (cytosol)
   Genes: WP_034957838.1 or WP_034959799.1 or WP_034961739.1 or WP_034962362.1 or WP_051699236.1 or WP_051699330.1

11. 3-hydroxyacyl-CoA dehydratase (3-hydroxytetradecanoyl-CoA), EC 4.2.1.74
   (S)-3-Hydroxytetradecanoyl-CoA ⇌ H2O + Trans-Tetradec-2-enoyl-CoA  (cytosol)
   Genes: WP_034957838.1 or WP_034959565.1 or WP_034959799.1 or WP_034961739.1 or WP_034962362.1 or WP_051699330.1

12. Acyl-CoA dehydrogenase (octadecanoyl-CoA)
   FAD + Stearoyl-CoA (n-C18:0CoA) ⇌ FADH2 + Trans-Octadec-2-enoyl-CoA  (cytosol)
   Genes: WP_034957668.1 or WP_034957750.1 or WP_034958548.1 or WP_034959589.1 or WP_034961600.1

13. 3-cis-2-trans-enoyl-CoA isomerase, EC 5.3.3.8
   Octadecenoyl-CoA (n-C18:1CoA) ⇌ Trans-Octadec-2-enoyl-CoA  (cytosol)
   Genes: WP_034957838.1 or WP_034959799.1 or WP_034961739.1 or WP_034962362.1 or WP_051699236.1 or WP_051699330.1

14. 3-hydroxyacyl-CoA dehydratase (3-hydroxyoctadecanoyl-CoA), EC 4.2.1.134
   (S)-3-Hydroxyoctadecanoyl-CoA ⇌ H2O + Trans-Octadec-2-enoyl-CoA  (cytosol)
   Genes: WP_034957838.1 or WP_034959799.1 or WP_034961739.1 or WP_034962362.1 or WP_051699330.1

15. 3-cis-2-trans-enoyl-CoA isomerase, EC 5.3.3.8
   Hexadecenoyl-CoA (n-C16:1CoA) ⇌ Trans-Hexadec-2-enoyl-CoA  (cytosol)
   Genes: WP_034957838.1 or WP_034959799.1 or WP_034961739.1 or WP_034962362.1 or WP_051699236.1 or WP_051699330.1

16. Acyl-CoA dehydrogenase (hexadecanoyl-CoA), EC 1.3.99.3
   FAD + Palmitoyl-CoA (n-C16:0CoA) ⇌ FADH2 + Trans-Hexadec-2-enoyl-CoA  (cytosol)
   Genes: WP_034957668.1 or WP_034957750.1 or WP_034958548.1 or WP_034959589.1 or WP_034961600.1

17. 3-hydroxyacyl-CoA dehydratase (3-hydroxyhexadecanoyl-CoA), EC 4.2.1.74
   (S)-3-Hydroxyhexadecanoyl-CoA ⇌ H2O + Trans-Hexadec-2-enoyl-CoA  (cytosol)
   Genes: WP_034957838.1 or WP_034959565.1 or WP_034959799.1 or WP_034961739.1 or WP_034962362.1 or WP_051699330.1

18. Acetyl-CoA C-acetyltransferase, EC 2.3.1.9
   2 Acetyl-CoA ⇌ Acetoacetyl-CoA + CoA  (cytosol)
   Genes: WP_034959794.1 or WP_034961319.1 or WP_034961603.1 or WP_034961628.1

19. 3-hydroxyacyl-CoA dehydrogenase (acetoacetyl-CoA), EC 1.1.1.35
   Acetoacetyl-CoA + H+ + NADH ⇌ (S)-3-Hydroxybutanoyl-CoA + NAD+  (cytosol)
   Genes: WP_034957838.1 or WP_034962336.1

20. 3-hydroxyacyl-CoA dehydrogenase (acetoacetyl-CoA), EC 1.1.1.35
   (S)-3-Hydroxybutanoyl-CoA + NAD+ → Acetoacetyl-CoA + H+ + NADH  (cytosol)
   Genes: WP_034957838.1 or WP_034959795.1 or WP_051699236.1

21. 3-ketoacyl-CoA thiolase, EC 2.3.1.9
   Acetoacetyl-CoA + CoA → 2 Acetyl-CoA  (cytosol)
   Genes: WP_034957810.1 or WP_034959794.1

22. Acetyl-CoA C-acyltransferase (butanoyl-CoA) (r), EC 2.3.1.9
   Acetyl-CoA + Butanoyl-CoA ⇌ 3-Oxohexanoyl-CoA + CoA  (cytosol)
   Genes: WP_034959794.1 or WP_034961319.1

23. 3-hydroxyacyl-CoA dehydrogenase (3-oxohexanoyl-CoA), EC 1.1.1.35
   3-Oxohexanoyl-CoA + H+ + NADH ⇌ (S)-3-Hydroxyhexanoyl-CoA + NAD+  (cytosol)
   Genes: WP_034957838.1 or WP_034962336.1

24. 3-hydroxyacyl-CoA dehydrogenase (3-oxohexanoyl-CoA), EC 1.1.1.35
   (S)-3-Hydroxyhexanoyl-CoA + NAD+ → 3-Oxohexanoyl-CoA + H+ + NADH  (cytosol)
   Genes: WP_034957838.1 or WP_034959795.1 or WP_051699236.1

25. Acetyl-CoA C-acyltransferase (hexanoyl-CoA) (r), EC 2.3.1.9
   Acetyl-CoA + Hexanoyl-CoA (n-C6:0CoA) ⇌ 3-Oxooctanoyl-CoA + CoA  (cytosol)
   Genes: WP_034959794.1 or WP_034961319.1

26. 3-hydroxyacyl-CoA dehydrogenase (3-oxooctanoyl-CoA), EC 1.1.1.35
   3-Oxooctanoyl-CoA + H+ + NADH ⇌ (S)-3-Hydroxyoctanoyl-CoA + NAD+  (cytosol)
   Genes: WP_034957838.1 or WP_034962336.1

27. 3-hydroxyacyl-CoA dehydrogenase (3-oxooctanoyl-CoA), EC 1.1.1.35
   (S)-3-Hydroxyoctanoyl-CoA + NAD+ → 3-Oxooctanoyl-CoA + H+ + NADH  (cytosol)
   Genes: WP_034957838.1 or WP_034959795.1 or WP_051699236.1

28. Acetyl-CoA C-acyltransferase (octanoyl-CoA) (r), EC 2.3.1.9
   Acetyl-CoA + Octanoyl-CoA (n-C8:0CoA) ⇌ 3-Oxodecanoyl-CoA + CoA  (cytosol)
   Genes: WP_034959794.1 or WP_034961319.1

29. 3-hydroxyacyl-CoA dehydrogenase (3-oxodecanoyl-CoA), EC 1.1.1.35
   3-Oxodecanoyl-CoA + H+ + NADH ⇌ (S)-3-Hydroxydecanoyl-CoA + NAD+  (cytosol)
   Genes: WP_034957838.1 or WP_034962336.1

30. 3-hydroxyacyl-CoA dehydratase (3-hydroxydecanoyl-CoA), EC 4.2.1.74
   (S)-3-Hydroxydecanoyl-CoA ⇌ Trans-Dec-2-enoyl-CoA + H2O  (cytosol)
   Genes: WP_034957838.1 or WP_034959565.1 or WP_034959799.1 or WP_034961739.1 or WP_034962362.1 or WP_051699330.1

31. Acyl-CoA dehydrogenase (decanoyl-CoA), EC 1.3.99.3
   Decanoyl-CoA (n-C10:0CoA) + FAD ⇌ Trans-Dec-2-enoyl-CoA + FADH2  (cytosol)
   Genes: WP_034957668.1 or WP_034957750.1 or WP_034958548.1 or WP_034959589.1 or WP_034961600.1

32. 3-hydroxyacyl-CoA dehydrogenase (3-oxodecanoyl-CoA), EC 1.1.1.35
   (S)-3-Hydroxydecanoyl-CoA + NAD+ → 3-Oxodecanoyl-CoA + H+ + NADH  (cytosol)
   Genes: WP_034957838.1 or WP_034959795.1 or WP_051699236.1

33. Acetyl-CoA C-acyltransferase (dodecanoyl-CoA) (r), EC 2.3.1.9
   Acetyl-CoA + Dodecanoyl-CoA (n-C12:0CoA) ⇌ 3-Oxotetradecanoyl-CoA + CoA  (cytosol)
   Genes: WP_034959794.1 or WP_034961319.1

34. 3-hydroxyacyl-CoA dehydrogenase (3-oxotetradecanoyl-CoA), EC 1.1.1.35
   3-Oxotetradecanoyl-CoA + H+ + NADH ⇌ (S)-3-Hydroxytetradecanoyl-CoA + NAD+  (cytosol)
   Genes: WP_034957838.1 or WP_034962336.1

35. 3-hydroxyacyl-CoA dehydrogenase (3-oxotetradecanoyl-CoA), EC 1.1.1.35
   (S)-3-Hydroxytetradecanoyl-CoA + NAD+ → 3-Oxotetradecanoyl-CoA + H+ + NADH  (cytosol)
   Genes: WP_034957838.1 or WP_034959795.1 or WP_051699236.1

36. Acetyl-CoA C-acyltransferase (tetradecanoyl-CoA) (r), EC 2.3.1.9
   Acetyl-CoA + Tetradecanoyl-CoA (n-C14:0CoA) ⇌ 3-Oxohexadecanoyl-CoA + CoA  (cytosol)
   Genes: WP_034959794.1 or WP_034961319.1

37. 3-hydroxyacyl-CoA dehydrogenase (3-oxohexadecanoyl-CoA), EC 1.1.1.35
   3-Oxohexadecanoyl-CoA + H+ + NADH ⇌ (S)-3-Hydroxyhexadecanoyl-CoA + NAD+  (cytosol)
   Genes: WP_034957838.1 or WP_034962336.1

38. 3-hydroxyacyl-CoA dehydrogenase (3-oxohexadecanoyl-CoA), EC 1.1.1.35
   (S)-3-Hydroxyhexadecanoyl-CoA + NAD+ → 3-Oxohexadecanoyl-CoA + H+ + NADH  (cytosol)
   Genes: WP_034957838.1 or WP_034959795.1 or WP_051699236.1

39. Acetyl-CoA acyltransferase (hexadecanoyl-CoA), (r)
   3-Oxooctadecanoyl-CoA + CoA ⇌ Acetyl-CoA + Palmitoyl-CoA (n-C16:0CoA)  (cytosol)
   Genes: WP_034959794.1 or WP_034961319.1

40. Acetyl-CoA carboxylase, EC 6.4.1.2
   Acetyl-CoA + ATP + Bicarbonate → ADP + H+ + Malonyl-CoA + Phosphate  (cytosol)
   Genes: WP_034957483.1 and WP_034958043.1 and WP_034959200.1 and WP_034959201.1

41. Malonyl-CoA-ACP transacylase, EC 2.3.1.86
   Acyl carrier protein + Malonyl-CoA ⇌ CoA + Malonyl-[acyl-carrier protein]  (cytosol)
   Genes: WP_034957974.1

42. Beta-ketoacyl-ACP synthase, EC 2.3.1.86
   Acetyl-ACP + H+ + Malonyl-[acyl-carrier protein] → Acyl carrier protein + Acetoacetyl-ACP + CO2  (cytosol)
   Genes: WP_034957815.1 or WP_034958975.1 or WP_034959887.1 or WP_081853239.1

43. Acetyl-CoA ACP transacylase, EC 2.3.1.86
   Acyl carrier protein + Acetyl-CoA ⇌ Acetyl-ACP + CoA  (cytosol)
   Genes: WP_034957815.1 or WP_034958975.1 or WP_034959887.1 or WP_081853239.1 or (WP_034958975.1 and WP_034959886.1)

44. Beta-ketoacyl-ACP synthase (2), EC 2.3.1.180
   Acetyl-CoA + H+ + Malonyl-[acyl-carrier protein] → Acetoacetyl-ACP + CO2 + CoA  (cytosol)
   Genes: WP_034958975.1 or WP_034959887.1 or WP_081853239.1

45. 3-hydroxy-myristoyl-ACP synthesis
   Dodecanoyl-ACP (n-C12:0ACP) + 2 H+ + Malonyl-[acyl-carrier protein] + NADPH → (R)-3-Hydroxytetradecanoyl-[acyl-carrier protein] + Acyl carrier protein + CO2 + NADP+  (cytosol)
   Genes: (WP_034957815.1 and WP_034958864.1) or (WP_034958864.1 and WP_034959887.1)

46. Malonyl-ACP decarboxylase, EC 4.1.1.87
   H+ + Malonyl-[acyl-carrier protein] → Acetyl-ACP + CO2  (cytosol)
   Genes: WP_034957815.1 or WP_034958975.1 or WP_034959887.1 or WP_081853239.1

47. Acetyl-CoA C-acyltransferase (decanoyl-CoA) (r), EC 2.3.1.9
   3-Oxododecanoyl-CoA + CoA → Acetyl-CoA + Decanoyl-CoA (n-C10:0CoA)  (cytosol)
   Genes: WP_034959794.1 or WP_034961319.1

48. 3-hydroxyacyl-CoA dehydrogenase (3-oxododecanoyl-CoA), EC 1.1.1.35
   3-Oxododecanoyl-CoA + H+ + NADH ⇌ (S)-3-Hydroxydodecanoyl-CoA + NAD+  (cytosol)
   Genes: WP_034957838.1 or WP_034962336.1

49. 3-hydroxyacyl-CoA dehydrogenase (3-oxododecanoyl-CoA), EC 1.1.1.35
   (S)-3-Hydroxydodecanoyl-CoA + NAD+ → 3-Oxododecanoyl-CoA + H+ + NADH  (cytosol)
   Genes: WP_034957838.1 or WP_034959795.1 or WP_051699236.1

50. 3-hydroxyacyl-CoA dehydrogenase (3-oxooctadecanoyl-CoA), peroxisomal, EC 1.1.1.35
   3-Oxooctadecanoyl-CoA + H+ + NADH ⇌ (S)-3-Hydroxyoctadecanoyl-CoA + NAD+  (cytosol)
   Genes: WP_034957838.1 or WP_034962336.1

51. 3-hydroxyacyl-CoA dehydrogenase (3-oxooctadecanoyl-CoA), EC 1.1.1.35
   (S)-3-Hydroxyoctadecanoyl-CoA + NAD+ → 3-Oxooctadecanoyl-CoA + H+ + NADH  (cytosol)
   Genes: WP_034957838.1 or WP_051699236.1

Genes: WP_034959794.1, WP_034961319.1, WP_034961603.1, WP_034961628.1, WP_034957483.1, WP_034958043.1, WP_034959200.1, WP_034959201.1, WP_034957668.1, WP_034957750.1, WP_034958548.1, WP_034959570.1, WP_034959589.1, WP_034961600.1, WP_034957815.1, WP_034958975.1, WP_034959887.1, WP_081853239.1, WP_034959886.1, WP_034957838.1, WP_034959799.1, WP_034961739.1, WP_034962362.1, WP_051699236.1, WP_051699330.1, WP_034959565.1, WP_034962336.1, WP_034959795.1, WP_034958864.1, WP_034957810.1, WP_034957974.1

Subsystem: Membrane Lipid Metabolism